Organism: Acinetobacter pragensis. Proteins placed by automatic annotation (unreviewed entries).

Member: enoyl-[acyl-carrier-protein] reductase (NADH) (EC 1.3.1.9). Genes: AZH43_06510 (A0A151Y505)
  a 2,3-saturated acyl-[ACP] + NAD(+) = a (2E)-enoyl-[ACP] + NADH + H(+) [RHEA:10240]
Member: 3-oxoacyl-[acyl-carrier-protein] reductase (EC 1.1.1.100). Genes: AZH43_02210 (A0A151Y0W1)
  a (3R)-hydroxyacyl-[ACP] + NADP(+) = a 3-oxoacyl-[ACP] + NADPH + H(+) [RHEA:17397]
Member: beta-ketoacyl-[acyl-carrier-protein] synthase I (EC 2.3.1.41). Genes: AZH43_02260 (A0A151Y0Y2)
  a fatty acyl-[ACP] + malonyl-[ACP] + H(+) = a 3-oxoacyl-[ACP] + holo-[ACP] + CO2 [RHEA:22836]
  (3Z)-decenoyl-[ACP] + malonyl-[ACP] + H(+) = 3-oxo-(5Z)-dodecenoyl-[ACP] + holo-[ACP] + CO2 [RHEA:54940]
Other members. Genes: AZH43_16775 (A0A151XYV6), acpP (AZH43_13890, A0A151Y0L6), AZH43_13960 (A0A151Y0M4), acpP (AZH43_02215, A0A151Y109)

Pathway: fatty acid biosynthesis (lipid metabolism) in Acinetobacter pragensis.
